Organism: Flavobacterium urumqiense. Proteins placed by automatic annotation (unreviewed entries).

Member: pyruvate, water dikinase (EC 2.7.9.2). Genes: SAMN04488130_103286 (A0A1H5VP24)
  pyruvate + ATP + H2O = phosphoenolpyruvate + AMP + phosphate + 2 H(+) [RHEA:11364]
Member: glucose-6-phosphate isomerase (EC 5.3.1.9). Genes: pgi (SAMN04488130_101603, A0A1H5T816)
  alpha-D-glucose 6-phosphate = beta-D-fructose 6-phosphate [RHEA:11816]
Member: triose-phosphate isomerase (EC 5.3.1.1). Genes: tpiA (SAMN04488130_11365, A0A1H6A4U3)
  D-glyceraldehyde 3-phosphate = dihydroxyacetone phosphate [RHEA:18585]
Member: phosphoenolpyruvate carboxykinase (ATP) (EC 4.1.1.49). Genes: pckA (SAMN04488130_101168, A0A1H5S841)
  oxaloacetate + ATP = phosphoenolpyruvate + ADP + CO2 [RHEA:18617]

Pathway: gluconeogenesis (carbohydrate biosynthesis) in Flavobacterium urumqiense.
